Clusters of the STRING functional association network
Organism: Nelumbo nucifera
Each line gives the genes, then the name.

LOC104585979, LOC104585937, LOC104593826, LOC104605515, LOC104593699 -> Rapid ALkalinization Factor, and Structural constituent of cell wall
LOC104587929, LOC104588587, LOC104592537, LOC104608430, LOC104613421, LOC104589071 -> Mixed, incl. Leucine-rich repeats, typical (most populated) subfamily, and Malectin domain
LOC104585887, LOC104588096, LOC104591432, LOC104591173, LOC104591161, LOC104595878, LOC104592222, LOC104596391, LOC104597379, LOC104596765, LOC104598696, LOC104594982, LOC104595970, LOC104605884, LOC104607832, LOC104608814, LOC104607015, LOC109114058, LOC104595239 -> Mixed, incl. Disease resistance protein, RPW8-like, and Virus X resistance protein-like, coiled-coil domain
LOC104585887, LOC104591173, LOC104591161, LOC104595878, LOC104596391, LOC104597379, LOC104596765, LOC104594982, LOC104605884, LOC104607015 -> Mixed, incl. Disease resistance protein, RPW8-like, and Defense response to nematode
LOC104591173, LOC104591161, LOC104597379, LOC104596765, LOC104607015 -> Defense response to nematode, and Disease resistance protein, RPW8-like
LOC104598508, LOC104602358, LOC104606536, LOC104612364, LOC104586989 -> tRNA 3-trailer cleavage, endonucleolytic, and DNA catabolic process, endonucleolytic
LOC104588096, LOC104591432, LOC104598696, LOC104607832, LOC104608814, LOC109114058, LOC104595239 -> Mixed, incl. Structural constituent of cell wall, and Virus X resistance protein-like, coiled-coil domain
LOC104591234, LOC104599881, LOC104608431, LOC104609118, LOC104611208 -> Sulfation, and Pollen receptor-like kinase 1-6/SFR4-like
LOC104587411, LOC104587679, LOC104588142, LOC104588376, LOC104591425, LOC104590864, LOC104589775, LOC104592317, LOC104593886, LOC104592524, LOC104590065, LOC104593882, LOC104592921, LOC104593152, LOC104591024, LOC104591291, LOC104593881, LOC104596886, LOC104593876, LOC104597322, LOC104598673, LOC104595279, LOC104600037, LOC104601243, LOC104601715, LOC104605540, LOC104605636, LOC104604480, LOC104602756, LOC104607199, LOC104606348, LOC104607380, LOC104607581, LOC104608435, LOC104607584, LOC104605595, LOC104606262, LOC104608488, LOC104612305, LOC104612576, LOC104609239, LOC104612976, LOC104610938, LOC104588289, LOC104588290, LOC104588741, LOC104589315, LOC104596362, LOC104612315, LOC104612984, LOC104609015 -> Leucine rich repeat N-terminal domain, and Malectin domain
LOC104587411, LOC104587679, LOC104588142, LOC104588376, LOC104591425, LOC104590864, LOC104592317, LOC104592524, LOC104590065, LOC104593882, LOC104593152, LOC104596886, LOC104593876, LOC104595279, LOC104600037, LOC104601715, LOC104605540, LOC104605636, LOC104604480, LOC104602756, LOC104606348, LOC104607380, LOC104607581, LOC104608435, LOC104607584, LOC104605595, LOC104606262, LOC104608488, LOC104612305, LOC104612576, LOC104609239, LOC104612976, LOC104610938, LOC104588289, LOC104588290, LOC104588741, LOC104589315, LOC104596362, LOC104612984 -> Leucine rich repeat N-terminal domain, and Hormone receptor binding
LOC104587411, LOC104587679, LOC104588142, LOC104588376, LOC104591425, LOC104590864, LOC104592317, LOC104593882, LOC104593152, LOC104596886, LOC104595279, LOC104600037, LOC104601715, LOC104605540, LOC104605636, LOC104604480, LOC104602756, LOC104606348, LOC104607380, LOC104607581, LOC104607584, LOC104605595, LOC104608488, LOC104612305, LOC104612576, LOC104609239, LOC104612976, LOC104588289, LOC104588290, LOC104588741, LOC104589315, LOC104596362, LOC104612984 -> Mixed, incl. Leucine rich repeat, and Peptide hormone binding
LOC104587411, LOC104587679, LOC104588142, LOC104588376, LOC104591425, LOC104590864, LOC104592317, LOC104593882, LOC104596886, LOC104600037, LOC104601715, LOC104605540, LOC104605636, LOC104604480, LOC104606348, LOC104607380, LOC104607581, LOC104607584, LOC104605595, LOC104608488, LOC104612305, LOC104612576, LOC104609239, LOC104612976, LOC104588289, LOC104588741, LOC104589315, LOC104612984 -> Mostly uncharacterized, incl. Peptide hormone binding, and Tissue homeostasis
LOC104587679, LOC104588142, LOC104590864, LOC104593882, LOC104601715, LOC104605540, LOC104605636, LOC104606348, LOC104607380, LOC104607584, LOC104605595, LOC104608488, LOC104612305, LOC104612576, LOC104612976, LOC104612984 -> Mixed, incl. Peptide hormone binding, and Pollen receptor-like kinase 1-6/SFR4-like
LOC104587679, LOC104588142, LOC104590864, LOC104593882, LOC104605636, LOC104607584, LOC104608488 -> Mixed, incl. Peptide hormone binding, and Malectin domain
LOC104601715, LOC104606348, LOC104607380, LOC104612305, LOC104612576, LOC104612984 -> Mixed, incl. Tissue homeostasis, and Pollen receptor-like kinase 1-6/SFR4-like
LOC104587411, LOC104588376, LOC104591425, LOC104592317, LOC104596886, LOC104600037, LOC104604480, LOC104607581, LOC104609239, LOC104588289, LOC104588741, LOC104589315 -> Mostly uncharacterized, incl. Tissue homeostasis, and Leucine rich repeat 4
LOC104587411, LOC104588376, LOC104596886, LOC104600037, LOC104604480, LOC104588289 -> Mixed, incl. Leucine rich repeat 4, and Malectin domain
LOC104593152, LOC104595279, LOC104602756, LOC104588290, LOC104596362 -> Mixed, incl. Procambium histogenesis, and Tissue homeostasis
LOC104589775, LOC104593886, LOC104592921, LOC104591024, LOC104591291, LOC104593881, LOC104597322, LOC104598673, LOC104601243, LOC104607199, LOC104612315, LOC104609015 -> Mixed, incl. Hydrogen peroxide mediated signaling pathway, and Malectin domain
LOC104589775, LOC104592921, LOC104591024, LOC104593881, LOC104598673, LOC104612315 -> Mixed, incl. Hydrogen peroxide mediated signaling pathway, and Ethylene-responsive protein kinase Le-CTR1
LOC104590064, LOC104590630, LOC104597259, LOC104600978, LOC104609497, LOC104588742, LOC104607018 -> Mixed, incl. Procambium histogenesis, and Malectin domain
LOC104589089, LOC104586019, LOC104589779, LOC104590628, LOC104590730, LOC104592535, LOC104589772, LOC104589773, LOC104593883, LOC104593884, LOC104601242, LOC104607413, LOC104606261, LOC104612323, LOC104612063, LOC104612089, LOC104590732 -> Mixed, incl. Malectin domain, and Hydrogen peroxide mediated signaling pathway
LOC104589089, LOC104586019, LOC104589779, LOC104592535, LOC104593883, LOC104607413, LOC104612063, LOC104590732 -> Mixed, incl. Hydrogen peroxide mediated signaling pathway, and Malectin domain
LOC104590730, LOC104589772, LOC104593884, LOC104606261, LOC104612323, LOC104612089 -> Mixed, incl. Malectin domain, and Detection of hormone stimulus
LOC104588283, LOC104586801, LOC104591290, LOC104593343, LOC104591552, LOC104592044, LOC104592464, LOC104593027, LOC104596669, LOC104606000, LOC104612352 -> Mixed, incl. Regulation of floral organ abscission, and Receptor serine/threonine kinase binding
LOC104588283, LOC104593343, LOC104591552, LOC104592044, LOC104596669 -> Mixed, incl. Regulation of floral organ abscission, and Receptor serine/threonine kinase binding
LOC104586588, LOC104587845, LOC104592727, LOC104593739, LOC104590153, LOC104601395 -> Mixed, incl. Malectin domain, and Leucine Rich repeat
LOC104592703, LOC104592763, LOC104596780, LOC104600032, LOC104600033, LOC104608009, LOC104589304 -> cGMP metabolic process, and Brassinosteroid mediated signaling pathway
LOC104588763, LOC104589737, LOC104595985, LOC104597531, LOC104599975, LOC104609754 -> Mixed, incl. Tissue homeostasis, and Receptor-like protein kinase FERONIA-like
LOC104585818, LOC104585598, LOC104587302, LOC104586572, LOC104589439, LOC104589735, LOC104590617, LOC104586506, LOC104587427, LOC104591287, LOC104592027, LOC104592205, LOC104590688, LOC104591873, LOC104595094, LOC104595109, LOC104596815, LOC104594304, LOC104598799, LOC104601163, LOC104597153, LOC104599774, LOC104599011, LOC104605096, LOC104603937, LOC104607937, LOC104604464, LOC104608595, LOC104605259, LOC104609950, LOC104609749, LOC104607266, LOC104611203, LOC104610306, LOC104613325, LOC104612562, LOC104610470 -> Mixed, incl. FKBP-type peptidyl-prolyl cis-trans isomerase, and aminoacyl-tRNA hydrolase activity
LOC104588038, LOC104594077, LOC104604012, LOC104602008, LOC104607831 -> Mixed, incl. Eukaryotic cytochrome b561, and Copper-dependent monooxygenases, DOMON domain
LOC104594711, LOC104600953, LOC104601130, LOC104601801, LOC104603720, LOC104599961, LOC104606002, LOC104605494, LOC104606449, LOC104610398, LOC104600954 -> Detection of hormone stimulus, and Serine/threonine-protein kinase BSK
LOC104601801, LOC104599961, LOC104606002, LOC104605494, LOC104610398 -> Brassinosteroid receptor BRI1, island domain, and BKI1/Probable membrane-associated kinase regulator 1/3/4
LOC104585818, LOC104585598, LOC104587302, LOC104586572, LOC104589735, LOC104590617, LOC104586506, LOC104587427, LOC104591287, LOC104592205, LOC104590688, LOC104591873, LOC104595094, LOC104596815, LOC104594304, LOC104598799, LOC104601163, LOC104597153, LOC104599774, LOC104599011, LOC104605096, LOC104603937, LOC104607937, LOC104608595, LOC104605259, LOC104609950, LOC104609749, LOC104607266, LOC104611203, LOC104613325, LOC104612562, LOC104610470 -> FKBP-type peptidyl-prolyl cis-trans isomerase, and The RING-variant domain is a C4HC3 zinc-finger like motif found in a number of cellular and viral proteins. Some of these proteins have been shown both in vivo and in vitro to have ubiquitin E3 ligase activity.
LOC104589794, LOC104589813, LOC104590128, LOC104597756, LOC104594312 -> Thaumatin, conserved site, and Late embryogenesis abundant protein, LEA_2 subgroup
LOC104585818, LOC104585598, LOC104587302, LOC104589735, LOC104590617, LOC104586506, LOC104587427, LOC104592205, LOC104590688, LOC104591873, LOC104595094, LOC104596815, LOC104594304, LOC104601163, LOC104597153, LOC104599774, LOC104599011, LOC104607937, LOC104608595, LOC104605259, LOC104609950, LOC104609749, LOC104607266, LOC104611203, LOC104613325, LOC104612562, LOC104610470 -> FKBP-type peptidyl-prolyl cis-trans isomerase, and Collagen formation
LOC104596242, LOC104597003, LOC104598506, LOC104611381, LOC104601325 -> Protein OCTOPUS-like, and Remorin, C-terminal
LOC104592257, LOC104593583, LOC104600338, LOC104612709, LOC104601657 -> Mixed, incl. LIM-domain binding protein, and Structural constituent of cell wall
LOC104592707, LOC104596290, LOC104599810, LOC104605537, LOC104608014 -> CLAVATA3/ESR (CLE)-related protein 25/26, and Regulation of meristem structural organization
LOC104585598, LOC104587302, LOC104586506, LOC104587427, LOC104592205, LOC104590688, LOC104595094, LOC104596815, LOC104594304, LOC104597153, LOC104599774, LOC104599011, LOC104608595, LOC104605259, LOC104609950, LOC104607266, LOC104611203, LOC104613325, LOC104612562, LOC104610470 -> FKBP-type peptidyl-prolyl cis-trans isomerase, and Collagen formation
